Unassigned in Bacillus megaterium SF185
Subsystem of AGORA2 Bacillus megaterium SF185, a genome-scale metabolic model of Bacillus megaterium SF185, version 2.01. It holds 6 reactions and 4 genes.

1. Oxaloacetate Decarboxylase, EC 1.1.1.38, 1.1.1.40, 4.1.1.-, 4.1.1.3
   H+ + Oxaloacetate → CO2 + Pyruvate  (cytosol)
   Genes: Bacillus_megaterium_SF185__.RAST.CDS.2505

2. Propanoate:CoA ligase (AMP-forming) irreversible
   ATP + H+ + Propionate → Propinol adenylate + Diphosphate  (cytosol)
   Genes: Bacillus_megaterium_SF185__.RAST.CDS.5382

3. Propinol Adenylate:Coa Ligase (AMP-Forming) Ec:6.2.1.17 Ec:6.2.1.1
   Propinol adenylate + CoA ⇌ AMP + H+ + Propanoyl-CoA  (cytosol)
   Genes: Bacillus_megaterium_SF185__.RAST.CDS.5382

4. ATP:(R)-Glycerate 3-Phosphotransferase Ec:2.7.1.31
   ATP + D-glycerate → 3-Phospho-D-glycerate + ADP + H+  (cytosol)
   Genes: Bacillus_megaterium_SF185__.RAST.CDS.3241

5. Isocitrate:NADP+ Oxidoreductase (Decarboxylating) Ec:1.1.1.42
   Isocitrate + NADP+ ⇌ oxalatosuccinate(3-) + H+ + NADPH  (cytosol)
   Genes: Bacillus_megaterium_SF185__.RAST.CDS.5336

6. Oxalosuccinate:NADP+ Oxidoreductase (Decarboxylating) Ec:1.1.1.42
   oxalatosuccinate(3-) + H+ → 2-Oxoglutarate + CO2  (cytosol)
   Genes: Bacillus_megaterium_SF185__.RAST.CDS.5336

Genes: Bacillus_megaterium_SF185__.RAST.CDS.2505, Bacillus_megaterium_SF185__.RAST.CDS.5336, Bacillus_megaterium_SF185__.RAST.CDS.5382, Bacillus_megaterium_SF185__.RAST.CDS.3241